7,8-dihydroneopterin triphosphate biosynthesis in Tumebacillus permanentifrigoris

Class: Cofactor biosynthesis. Proteins placed by automatic annotation (unreviewed entries).

Sub-pathway: 7,8-dihydroneopterin triphosphate from GTP
Step 1 of 1: GTP cyclohydrolase I (EC 3.5.4.16). Genes: folE (C7459_105112, A0A316DBS1)
  GTP + H2O = 7,8-dihydroneopterin 3'-triphosphate + formate + H(+) [RHEA:17473]
